Organism: Mus musculus (translated from human by orthology)
Modification: dephosphorylation

Substrates and sites (the sources may list a subunit or partner of the modifying enzyme):
- Stat3: Tyr705 [SIGNOR; PMID 31025789]

Enzyme: Ptpn4
Protein name: Tyrosine-protein phosphatase non-receptor type 4